# Ribosome - Streptomyces dangxiongensis
KEGG pathway sdd03010
Organism: Streptomyces dangxiongensis (Prokaryotes > Bacteria > Actinomycetota > Streptomyces)
Projected from a reference pathway through KEGG orthologs, so not all of it need apply to this organism.
Class: Genetic Information Processing > Translation

## Genes
* D9753_09400: 16S ribosomal RNA [K01977]
* D9753_15330: 16S ribosomal RNA [K01977]
* D9753_18840: 16S ribosomal RNA [K01977]
* D9753_21420: 16S ribosomal RNA [K01977]
* D9753_27800: 16S ribosomal RNA [K01977]
* D9753_29925: 16S ribosomal RNA [K01977]
* D9753_09395: 23S ribosomal RNA [K01980]
* D9753_15325: 23S ribosomal RNA [K01980]
* D9753_18845: 23S ribosomal RNA [K01980]
* D9753_21425: 23S ribosomal RNA [K01980]
* D9753_27805: 23S ribosomal RNA [K01980]
* D9753_29930: 23S ribosomal RNA [K01980]
* rrf (D9753_09390): 5S ribosomal RNA [K01985]
* rrf (D9753_15320): 5S ribosomal RNA [K01985]
* rrf (D9753_18850): 5S ribosomal RNA [K01985]
* rrf (D9753_21430): 5S ribosomal RNA [K01985]
* rrf (D9753_27810): 5S ribosomal RNA [K01985]
* rrf (D9753_29935): 5S ribosomal RNA [K01985]
* D9753_26690: 30S ribosomal protein S1 [K02945]
* rpsB (D9753_09940): 30S ribosomal protein S2 [K02967]
* D9753_14355: 30S ribosomal protein S3 [K02982]
* D9753_29410: 30S ribosomal protein S4 [K02986]
* D9753_14295: 30S ribosomal protein S5 [K02988]
* D9753_17800: 30S ribosomal protein S6 [K02990]
* D9753_14410: 30S ribosomal protein S7 [K02992]
* D9753_14310: 30S ribosomal protein S8 [K02994]
* D9753_14215: 30S ribosomal protein S9 [K02996]
* D9753_14390: 30S ribosomal protein S10 [K02946]
* D9753_14250: 30S ribosomal protein S11 [K02948]
* D9753_14415: 30S ribosomal protein S12 [K02950]
* D9753_14255: 30S ribosomal protein S13 [K02952]
* D9753_14320: 30S ribosomal protein S14 type Z [K02954]
* D9753_09455: 30S ribosomal protein S15 [K02956]
* D9753_10030: 30S ribosomal protein S16 [K02959]
* D9753_14340: 30S ribosomal protein S17 [K02961]
* rpsR (D9753_17810): 30S ribosomal protein S18 [K02963]
* D9753_14365: 30S ribosomal protein S19 [K02965]
* D9753_23890: 30S ribosomal protein S20 [K02968]
* D9753_14450: 50S ribosomal protein L1 [K02863]
* D9753_14370: 50S ribosomal protein L2 [K02886]
* D9753_14385: 50S ribosomal protein L3 [K02906]
* D9753_14380: 50S ribosomal protein L4 [K02926]
* D9753_14325: 50S ribosomal protein L5 [K02931]
* D9753_14305: 50S ribosomal protein L6 [K02933]
* D9753_17815: 50S ribosomal protein L9 [K02939]
* D9753_14440: 50S ribosomal protein L10 [K02864]
* rplK (D9753_14455): 50S ribosomal protein L11 [K02867]
* D9753_14435: 50S ribosomal protein L7/L12 [K02935]
* D9753_14220: 50S ribosomal protein L13 [K02871]
* D9753_14335: 50S ribosomal protein L14 [K02874]
* D9753_14285: 50S ribosomal protein L15 [K02876]
* D9753_14350: 50S ribosomal protein L16 [K02878]
* D9753_14240: 50S ribosomal protein L17 [K02879]
* D9753_14300: 50S ribosomal protein L18 [K02881]
* D9753_10010: 50S ribosomal protein L19 [K02884]
* D9753_28870: 50S ribosomal protein L20 [K02887]
* rplU (D9753_23710): 50S ribosomal protein L21 [K02888]
* D9753_14360: 50S ribosomal protein L22 [K02890]
* D9753_14375: 50S ribosomal protein L23 [K02892]
* D9753_14330: 50S ribosomal protein L24 [K02895]
* D9753_20830: 50S ribosomal protein L25/general stress protein Ctc [K02897]
* D9753_23715: 50S ribosomal protein L27 [K02899]
* rpmB (D9753_10180): 50S ribosomal protein L28 [K02902]
* D9753_14345: 50S ribosomal protein L29 [K02904]
* rpmD (D9753_14290): 50S ribosomal protein L30 [K02907]
* D9753_01510: type B 50S ribosomal protein L31 [K02909]
* rpmE (D9753_11420): 50S ribosomal protein L31 [K02909]
* D9753_31310: type B 50S ribosomal protein L31 [K02909]
* D9753_10135: 50S ribosomal protein L32 [K02911]
* rpmG (D9753_01515): 50S ribosomal protein L33 [K02913]
* rpmG (D9753_14510): 50S ribosomal protein L33 [K02913]
* D9753_17675: 50S ribosomal protein L34 [K02914]
* rpmI (D9753_28865): 50S ribosomal protein L35 [K02916]
* D9753_01505: 50S ribosomal protein L36 [K02919]
* D9753_14260: 50S ribosomal protein L36 [K02919]
